Myo-inositol degradation into acetyl-CoA in Bacillus taeanensis

Class: Polyol metabolism. Proteins placed by automatic annotation (unreviewed entries).

Sub-pathway: acetyl-CoA from myo-inositol
Step 1 of 7: inositol 2-dehydrogenase (EC 1.1.1.18); D-chiro-inositol 1-dehydrogenase (EC 1.1.1.369). Genes: iolG (DS031_16370, A0A366XS82), iolG (DS031_16415, A0A366XWN4), iolG (DS031_11760, A0A366XX14)
  myo-inositol + NAD(+) = scyllo-inosose + NADH + H(+) [RHEA:16949]
  1D-chiro-inositol + NAD(+) = scyllo-inosine + NADH + H(+) [RHEA:25832]
Step 2 of 7: myo-inosose-2 dehydratase (EC 4.2.1.44). Genes: iolE (DS031_14000, A0A366XSD8)
  scyllo-inosose = 3D-3,5/4-trihydroxycyclohexane-1,2-dione + H2O [RHEA:14065]
Step 5 of 7: 5-dehydro-2-deoxygluconokinase (EC 2.7.1.92). Genes: iolC (DS031_16425, A0A366XS94), iolC (DS031_11590, A0A366XUM8)
  5-dehydro-2-deoxy-D-gluconate + ATP = 6-phospho-5-dehydro-2-deoxy-D-gluconate + ADP + H(+) [RHEA:13497]
Step 7 of 7: methylmalonate-semialdehyde dehydrogenase (CoA acylating) (EC 1.2.1.27). Genes: mmsA (DS031_16210, A0A366XS55), mmsA (DS031_18765, A0A366XTM6), mmsA (DS031_03120, A0A366Y1Y7)
  2-methyl-3-oxopropanoate + NAD(+) + CoA + H2O = propanoyl-CoA + hydrogencarbonate + NADH + H(+) [RHEA:20804]
  3-oxopropanoate + NAD(+) + CoA + H2O = hydrogencarbonate + acetyl-CoA + NADH + H(+) [RHEA:76615]
Step 7 of 7: methylmalonate-semialdehyde dehydrogenase (CoA acylating) (EC 1.2.1.27). Genes: mmsA (DS031_13995, A0A366XSC9)
  3-oxopropanoate + NAD(+) + CoA + H2O = hydrogencarbonate + acetyl-CoA + NADH + H(+) [RHEA:76615]
  2-methyl-3-oxopropanoate + NAD(+) + CoA + H2O = propanoyl-CoA + hydrogencarbonate + NADH + H(+) [RHEA:20804]
